# External stimuli response > pathogen > pattern-triggered immunity (PTI) network > fungal elicitor response > CERK1-LYK5 chitin receptor complex > component CERK1

Organism: Manihot esculenta
Source: MapMan bin assignment (MapMan store resource 540)

Genes assigned to this bin (3):
- LOC110604637 (lysM domain receptor-like kinase 3)
- LOC110629128 (lysM domain receptor-like kinase 3)
- LOC110628744 (chitin elicitor receptor kinase 1)

Identifier: 26.9.1.2.1.2
Parent bin: External stimuli response > pathogen > pattern-triggered immunity (PTI) network > fungal elicitor response > CERK1-LYK5 chitin receptor complex
